Cellular respiration > oxidative phosphorylation > cytochrome c oxidase complex > core components > component COX6b
Citrus clementina, MapMan bin assignment (PLAZA 5.0)

Identifier: 2.4.5.1.7
Parent bin: Cellular respiration > oxidative phosphorylation > cytochrome c oxidase complex > core components

Genes assigned to this bin (2):
- LOC18042866 (cytochrome c oxidase subunit 6b-1)
- LOC18055702 (cytochrome c oxidase subunit 6b-2)
